Transferases: transferring alkyl or aryl groups, other than methyl groups (EC 2.5) in the metabolic network rhea_NEIG1 of Neisseria gonorrhoeae (strain ATCC 700825 / FA 1090)

- 3-phosphoshikimate 1-carboxyvinyltransferase: 3-phosphoshikimate + phosphoenolpyruvate <=> 5-O-(1-carboxyvinyl)-3-phosphoshikimate + phosphate [generic compartment 1]. Genes: NGO0900. EC 2.5.1.19
- thiamine phosphate synthase: 4-amino-2-methyl-5-(diphosphooxymethyl)pyrimidine + 2 H(+) + 2-(2-carboxy-4-methylthiazol-5-yl)ethyl phosphate <=> diphosphate + CO2 + thiamine phosphate [generic compartment 1]. Genes: NGO2007. EC 2.5.1.3
- 6,7-dimethyl-8-ribityllumazine synthase: 6,7-dimethyl-8-(1-D-ribityl)lumazine + H(+) + phosphate + 2 H2O <=> 5-amino-6-(D-ribitylamino)uracil + (2S)-2-hydroxy-3-oxobutyl phosphate [generic compartment 1]. Genes: NGO0257. EC 2.5.1.78
- tRNA dimethylallyltransferase: adenosine(37) in tRNA + dimethylallyl diphosphate <=> N(6)-dimethylallyladenosine(37) in tRNA + diphosphate [generic compartment 1]. Genes: NGO0940. EC 2.5.1.75
- phosphatidylglycerol--prolipoprotein diacylglyceryl transferase: L-cysteinyl-[prolipoprotein] + a 1,2-diacyl-sn-glycero-3-phospho-(1'-sn-glycerol) <=> an S-1,2-diacyl-sn-glyceryl-L-cysteinyl-[prolipoprotein] + sn-glycerol 1-phosphate [generic compartment 1]. Genes: NGO0846. EC 2.5.1.145
- thiamine phosphate synthase: 4-amino-2-methyl-5-(diphosphooxymethyl)pyrimidine + H(+) + 4-methyl-5-(2-phosphooxyethyl)-thiazole <=> diphosphate + thiamine phosphate [generic compartment 1]. Genes: NGO2007. EC 2.5.1.3
- 4-hydroxybenzoate polyprenyltransferase: diphosphate + 4-hydroxy-3-(all-trans-octaprenyl)benzoate <=> all-trans-octaprenyl diphosphate + 4-hydroxybenzoate [generic compartment 1]. Genes: NGO0312. EC 2.5.1.39
- quinolinate synthase: iminosuccinate + dihydroxyacetone phosphate <=> H(+) + quinolinate + phosphate + 2 H2O [generic compartment 1]. Genes: NGO1567. EC 2.5.1.72
- thiamine phosphate synthase: 4-amino-2-methyl-5-(diphosphooxymethyl)pyrimidine + 2-[(2R,5Z)-2-carboxy-4-methylthiazol-5(2H)-ylidene]ethyl phosphate + 2 H(+) <=> diphosphate + CO2 + thiamine phosphate [generic compartment 1]. Genes: NGO2007. EC 2.5.1.3
- UDP-N-acetylglucosamine 1-carboxyvinyltransferase: UDP-N-acetyl-alpha-D-glucosamine + phosphoenolpyruvate <=> UDP-N-acetyl-3-O-(1-carboxyvinyl)-alpha-D-glucosamine + phosphate [generic compartment 1]. Genes: NGO1918. EC 2.5.1.7
- 3-deoxy-8-phosphooctulonate synthase: D-arabinose 5-phosphate + phosphoenolpyruvate + H2O <=> 3-deoxy-alpha-D-manno-2-octulosonate-8-phosphate + phosphate [generic compartment 1]. Genes: NGO0619. EC 2.5.1.55
- methionine adenosyltransferase: diphosphate + S-adenosyl-L-methionine + phosphate <=> ATP + L-methionine + H2O [generic compartment 1]. Genes: NGO0106. EC 2.5.1.6
